Organism: Musa acuminata
Source: MapMan bin assignment (PLAZA 5.0)

Genes assigned to this bin (1):
- Ma08_g13290

MapMan bin: Clade-specific metabolism > Brassicaceae > glucosinolate degradation > nitrilase
Identifier: 30.1.2.5
Parent bin: Clade-specific metabolism > Brassicaceae > glucosinolate degradation
